Organism: Postia placenta MAD-698-R-SB12. Proteins placed by automatic annotation (unreviewed entries).

Sub-pathway: phosphatidylethanolamine from CDP-diacylglycerol
Step 2 of 2: phosphatidylserine decarboxylase (EC 4.1.1.65). Genes: PSD2 (POSPLADRAFT_1156065, A0A1X6MMN4), PSD1 (POSPLADRAFT_1043150, A0A1X6NH94)
  a 1,2-diacyl-sn-glycero-3-phospho-L-serine + H(+) = a 1,2-diacyl-sn-glycero-3-phosphoethanolamine + CO2 [RHEA:20828]

Not placed at a step:
Other members. Genes: POSPLADRAFT_1170134 (A0A1X6MYU3)

Pathway: phosphatidylethanolamine biosynthesis (phospholipid metabolism) in Postia placenta MAD-698-R-SB12.
